Organism: Zobellella denitrificans. Proteins placed by automatic annotation (unreviewed entries).

Sub-pathway: 2-hydroxy-3-oxobutyl phosphate from D-ribulose 5-phosphate
Step 1 of 1: 3,4-dihydroxy-2-butanone-4-phosphate synthase (EC 4.1.99.12). Genes: ribB (AN401_07950, A0A231N209), ribB (AN401_04160, A0A231N2T0)
  D-ribulose 5-phosphate = (2S)-2-hydroxy-3-oxobutyl phosphate + formate + H(+) [RHEA:18457]

Sub-pathway: 5-amino-6-(D-ribitylamino)uracil from GTP
Step 1 of 4: GTP cyclohydrolase II (EC 3.5.4.25). Genes: ribA (AN401_09990, A0A231N428)
  GTP + 4 H2O = 2,5-diamino-6-hydroxy-4-(5-phosphoribosylamino)-pyrimidine + formate + 2 phosphate + 3 H(+) [RHEA:23704]
Step 2 of 4: diaminohydroxyphosphoribosylaminopyrimidine deaminase (EC 3.5.4.26); 5-amino-6-(5-phosphoribosylamino)uracil reductase (EC 1.1.1.193). Genes: ribD (AN401_04150, A0A291HLZ2)
  2,5-diamino-6-hydroxy-4-(5-phosphoribosylamino)-pyrimidine + H2O + H(+) = 5-amino-6-(5-phospho-D-ribosylamino)uracil + NH4(+) [RHEA:21868]
  5-amino-6-(5-phospho-D-ribitylamino)uracil + NADP(+) = 5-amino-6-(5-phospho-D-ribosylamino)uracil + NADPH + H(+) [RHEA:17845]

Sub-pathway: riboflavin from 2-hydroxy-3-oxobutyl phosphate and 5-amino-6-(D-ribitylamino)uracil
Step 1 of 2: 6,7-dimethyl-8-ribityllumazine synthase (EC 2.5.1.78). Genes: ribH (AN401_04215, A0A231N1N5)
  (2S)-2-hydroxy-3-oxobutyl phosphate + 5-amino-6-(D-ribitylamino)uracil = 6,7-dimethyl-8-(1-D-ribityl)lumazine + phosphate + 2 H2O + H(+) [RHEA:26152]

Pathway: riboflavin biosynthesis (cofactor biosynthesis) in Zobellella denitrificans.
